[NiFe] hydrogenase maturation in Carboxydothermus islandicus

Class: Protein modification. Proteins placed by automatic annotation (unreviewed entries).

Member. Genes: ciss_10130 (A0A1L8D1M4)
  C-terminal L-cysteinyl-[HypE protein] + carbamoyl phosphate + ATP + H2O = C-terminal S-carboxamide-L-cysteinyl-[HypE protein] + AMP + phosphate + diphosphate + H(+) [RHEA:55636]
